Organism: Streptomyces toyocaensis. Proteins placed by automatic annotation (unreviewed entries).

Sub-pathway: 2-hydroxy-3-oxobutyl phosphate from D-ribulose 5-phosphate
Step 1 of 1: 3,4-dihydroxy-2-butanone-4-phosphate synthase (EC 4.1.99.12); GTP cyclohydrolase II (EC 3.5.4.25). Genes: ribBA (BU52_21255, A0A081XNU0)
  D-ribulose 5-phosphate = (2S)-2-hydroxy-3-oxobutyl phosphate + formate + H(+) [RHEA:18457]
  GTP + 4 H2O = 2,5-diamino-6-hydroxy-4-(5-phosphoribosylamino)-pyrimidine + formate + 2 phosphate + 3 H(+) [RHEA:23704]

Sub-pathway: 5-amino-6-(D-ribitylamino)uracil from GTP
Step 1 of 4: GTP cyclohydrolase II (EC 3.5.4.25). Genes: ribA (BU52_02310, A0A081XZD0)
  GTP + 4 H2O = 2,5-diamino-6-hydroxy-4-(5-phosphoribosylamino)-pyrimidine + formate + 2 phosphate + 3 H(+) [RHEA:23704]
Step 2 of 4: diaminohydroxyphosphoribosylaminopyrimidine deaminase (EC 3.5.4.26); 5-amino-6-(5-phosphoribosylamino)uracil reductase (EC 1.1.1.193). Genes: BU52_30200 (A0A081XIV3)
  2,5-diamino-6-hydroxy-4-(5-phosphoribosylamino)-pyrimidine + H2O + H(+) = 5-amino-6-(5-phospho-D-ribosylamino)uracil + NH4(+) [RHEA:21868]
  5-amino-6-(5-phospho-D-ribitylamino)uracil + NADP(+) = 5-amino-6-(5-phospho-D-ribosylamino)uracil + NADPH + H(+) [RHEA:17845]

Sub-pathway: riboflavin from 2-hydroxy-3-oxobutyl phosphate and 5-amino-6-(D-ribitylamino)uracil
Step 1 of 2: 6,7-dimethyl-8-ribityllumazine synthase (EC 2.5.1.78). Genes: ribH (BU52_21260, A0A081XNU1)
  (2S)-2-hydroxy-3-oxobutyl phosphate + 5-amino-6-(D-ribitylamino)uracil = 6,7-dimethyl-8-(1-D-ribityl)lumazine + phosphate + 2 H2O + H(+) [RHEA:26152]

Pathway: riboflavin biosynthesis (cofactor biosynthesis) in Streptomyces toyocaensis.
